One subsystem of Gut microbiome atlas model msp_1886, a genome-scale metabolic model of Atopobiaceae sp1 (metagenomic species pangenome msp_1886): 8 reactions.
The model file names no subsystems; reactions are grouped by the subsystem or pathway that their identifiers have in BiGG, VMH, KEGG or MetaCyc, so a group may be only a fragment of its pathway.

1. ATP:D-ribose 5-phosphotransferase, EC 2.7.1.15
   ATP + D-Ribose → ADP + ribose-5-phosphate  (cytosol)

2. ATP:D-ribose-5-phosphate pyrophosphotransferase, EC 2.7.6.1
   ATP + ribose-5-phosphate → AMP + PRPP  (cytosol)

3. D-Ribose 1,5-phosphomutase, EC 5.4.2.2, 5.4.2.7
   Ribose 1-phosphate ⇌ ribose-5-phosphate  (cytosol)

4. 2-Deoxy-D-ribose-5-phosphate acetaldehyde-lyase, EC 4.1.2.4
   deoxyribose-5-phosphate ⇌ Acetaldehyde + Glyceraldehyde3-phosphate  (cytosol)

5. Sedoheptulose-7-phosphate:D-glyceraldehyde-3-phosphate, EC 2.2.1.1
   Glyceraldehyde3-phosphate + Sedoheptulose7-phosphate → ribose-5-phosphate + D-Xylulose5-phosphate  (cytosol)

6. D-Ribulose-5-phosphate 3-epimerase, EC 5.1.3.1
   D-Ribulose5-phosphate ⇌ D-Xylulose5-phosphate  (cytosol)

7. Sedoheptulose-7-phosphate:D-glyceraldehyde-3-phosphate, EC 2.2.1.2
   Glyceraldehyde3-phosphate + Sedoheptulose7-phosphate ⇌ D-fructose-6-phosphate + D-Erythrose4-phosphate  (cytosol)

8. glycerate kinase, EC 2.7.1.31
   ATP + Glycerate → ADP + 2-Phospho-D-glycerate  (cytosol)

Subsystem: Pentose phosphate pathway